Clusters of the STRING functional association network
Organism: Glycine max

Triacylglycerol lipase OBL1-like, and Phospholipase A1-II: LOC100814454, A0A0R0HCN9, C6TNI2_SOYBN, I1JF44_SOYBN, I1JF45_SOYBN, I1KLS6_SOYBN, I1KLS8_SOYBN, I1KZI9_SOYBN, I1MVX4_SOYBN, K7M5M3_SOYBN, K7MM57_SOYBN, K7MVK3_SOYBN
Triacylglycerol lipase OBL1-like, and Phospholipase A1-II: LOC100814454, A0A0R0HCN9, C6TNI2_SOYBN, I1KLS8_SOYBN, I1KZI9_SOYBN, K7MVK3_SOYBN
Phospholipase/carboxylesterase/thioesterase, and CorA, transmembrane region: LOC100812491, LOC100816901, I1M5R2_SOYBN, I1M5Z6_SOYBN, I1MC99_SOYBN, K7KTK1_SOYBN
Mixed, incl. Uncharacterised conserved protein UCP031277, and Pyridoxamine 5-phosphate oxidase: A0A0R0FBH2, A0A0R0H0V0, I1KNS8_SOYBN, I1KXH7_SOYBN, I1LF76_SOYBN, I1LT97_SOYBN, I1LYC6_SOYBN, I1MHK7_SOYBN, I1MJT4_SOYBN, I1MS20_SOYBN, I1NF68_SOYBN, K7MRY4_SOYBN
Uncharacterised conserved protein UCP031277, and K+ potassium transporter: A0A0R0FBH2, I1KNS8_SOYBN, I1KXH7_SOYBN, I1LT97_SOYBN, I1MJT4_SOYBN, K7MRY4_SOYBN
Mixed, incl. Strigolactone metabolic process, and Response to karrikin: LOC102668346, A0A0R0FCJ1, A0A0R0GIG2, LOC100794054, A0A0R0I5V8, A0A0R0IRI6, LOC100777105, LOC100813298, LOC100801722, CCD7, LOC100815565, A0A0R0KJM2, A0A0R0LJJ7, C6T1L7_SOYBN, C6TD64_SOYBN, I1J464_SOYBN, I1J9C0_SOYBN, I1JDF9_SOYBN, I1JF58_SOYBN, I1JGI9_SOYBN, I1JM09_SOYBN, I1JSK5_SOYBN, I1JU39_SOYBN, I1JUV6_SOYBN, WNK3, I1K2B0_SOYBN, I1KBC6_SOYBN, I1KIU3_SOYBN, I1KUC9_SOYBN, I1KZM2_SOYBN, I1L4F3_SOYBN, I1L632_SOYBN, I1L9I9_SOYBN, I1LEV3_SOYBN, I1LH91_SOYBN, I1LSG6_SOYBN, I1M9B3_SOYBN, I1MDW9_SOYBN, I1MVQ0_SOYBN, I1MVQ2_SOYBN, I1MWD2_SOYBN, I1MWY5_SOYBN, I1N6T4_SOYBN, I1NFK9_SOYBN, K7K2H0_SOYBN, K7K315_SOYBN, K7K7K0_SOYBN, CCD8, K7KUB4_SOYBN, K7L2Z0_SOYBN, K7L5D4_SOYBN, K7LA10_SOYBN, K7LF93_SOYBN, K7LH46_SOYBN, K7LRT8_SOYBN, K7LXI6_SOYBN, D14, K7MR42_SOYBN, K7MVI7_SOYBN
Mixed, incl. Strigolactone metabolic process, and Response to karrikin: LOC102668346, A0A0R0FCJ1, A0A0R0GIG2, LOC100794054, A0A0R0IRI6, LOC100813298, LOC100801722, CCD7, LOC100815565, A0A0R0KJM2, A0A0R0LJJ7, C6T1L7_SOYBN, I1J464_SOYBN, I1J9C0_SOYBN, I1JF58_SOYBN, I1JGI9_SOYBN, I1JM09_SOYBN, I1JSK5_SOYBN, I1JUV6_SOYBN, WNK3, I1K2B0_SOYBN, I1KBC6_SOYBN, I1KIU3_SOYBN, I1KUC9_SOYBN, I1L4F3_SOYBN, I1L632_SOYBN, I1L9I9_SOYBN, I1LEV3_SOYBN, I1LH91_SOYBN, I1LSG6_SOYBN, I1MDW9_SOYBN, I1MVQ0_SOYBN, I1MVQ2_SOYBN, I1MWD2_SOYBN, I1N6T4_SOYBN, I1NFK9_SOYBN, K7K2H0_SOYBN, K7K315_SOYBN, K7K7K0_SOYBN, CCD8, K7KUB4_SOYBN, K7L2Z0_SOYBN, K7L5D4_SOYBN, K7LA10_SOYBN, K7LF93_SOYBN, K7LH46_SOYBN, K7LRT8_SOYBN, K7LXI6_SOYBN, D14, K7MR42_SOYBN
Mixed, incl. Strigolactone metabolic process, and Response to karrikin: LOC102668346, A0A0R0FCJ1, LOC100794054, A0A0R0IRI6, LOC100813298, LOC100801722, CCD7, LOC100815565, A0A0R0KJM2, A0A0R0LJJ7, C6T1L7_SOYBN, I1J464_SOYBN, I1J9C0_SOYBN, I1JF58_SOYBN, I1JGI9_SOYBN, I1JM09_SOYBN, I1JSK5_SOYBN, I1JUV6_SOYBN, WNK3, I1K2B0_SOYBN, I1KIU3_SOYBN, I1KUC9_SOYBN, I1L4F3_SOYBN, I1L632_SOYBN, I1L9I9_SOYBN, I1LH91_SOYBN, I1LSG6_SOYBN, I1MDW9_SOYBN, I1MVQ0_SOYBN, I1MVQ2_SOYBN, I1MWD2_SOYBN, K7K2H0_SOYBN, K7K315_SOYBN, K7K7K0_SOYBN, CCD8, K7KUB4_SOYBN, K7L2Z0_SOYBN, K7L5D4_SOYBN, K7LA10_SOYBN, K7LF93_SOYBN, K7LH46_SOYBN, K7LRT8_SOYBN, K7LXI6_SOYBN, D14, K7MR42_SOYBN
Mixed, incl. Strigolactone metabolic process, and Response to karrikin: LOC102668346, A0A0R0FCJ1, LOC100794054, A0A0R0IRI6, LOC100813298, LOC100801722, CCD7, LOC100815565, A0A0R0KJM2, A0A0R0LJJ7, C6T1L7_SOYBN, I1J464_SOYBN, I1J9C0_SOYBN, I1JF58_SOYBN, I1JGI9_SOYBN, I1JUV6_SOYBN, WNK3, I1K2B0_SOYBN, I1KIU3_SOYBN, I1KUC9_SOYBN, I1L4F3_SOYBN, I1L632_SOYBN, I1L9I9_SOYBN, I1LH91_SOYBN, I1LSG6_SOYBN, I1MDW9_SOYBN, I1MVQ0_SOYBN, I1MVQ2_SOYBN, K7K2H0_SOYBN, CCD8, K7KUB4_SOYBN, K7L2Z0_SOYBN, K7L5D4_SOYBN, K7LA10_SOYBN, K7LF93_SOYBN, K7LH46_SOYBN, K7LRT8_SOYBN, D14, K7MR42_SOYBN
Mixed, incl. Strigolactone metabolic process, and Response to karrikin: LOC102668346, LOC100813298, CCD7, A0A0R0KJM2, A0A0R0LJJ7, C6T1L7_SOYBN, I1J464_SOYBN, I1JF58_SOYBN, I1JGI9_SOYBN, I1JUV6_SOYBN, WNK3, I1K2B0_SOYBN, I1KIU3_SOYBN, I1L4F3_SOYBN, I1L632_SOYBN, I1L9I9_SOYBN, I1LSG6_SOYBN, I1MVQ0_SOYBN, I1MVQ2_SOYBN, K7K2H0_SOYBN, CCD8, K7L2Z0_SOYBN, K7LF93_SOYBN, K7LH46_SOYBN, K7LRT8_SOYBN, D14
Mixed, incl. Strigolactone metabolic process, and Bud dilation: LOC102668346, LOC100813298, CCD7, A0A0R0KJM2, A0A0R0LJJ7, I1J464_SOYBN, I1JF58_SOYBN, I1JUV6_SOYBN, WNK3, I1K2B0_SOYBN, I1LSG6_SOYBN, K7K2H0_SOYBN, CCD8, K7L2Z0_SOYBN, K7LH46_SOYBN, K7LRT8_SOYBN, D14
Strigolactone metabolic process, and Bud dilation: CCD7, A0A0R0KJM2, I1JF58_SOYBN, I1JUV6_SOYBN, I1K2B0_SOYBN, I1LSG6_SOYBN, K7K2H0_SOYBN, CCD8, K7LH46_SOYBN, D14
Terpene catabolic process, and Bud dilation: CCD7, I1JUV6_SOYBN, I1LSG6_SOYBN, CCD8, D14
CCR4-NOT complex: A0A0R0FMN0, A0A0R0FWC0, LOC100806559, LOC100792752, A0A0R0H2J9, LOC100805811, A0A0R0HDH6, LOC100775932, A0A0R0IH89, LOC100783935, A0A0R0J8S6, A0A0R0KB36, A0A0R0KHH3, A0A0R0KHR9, A0A0R0KHV8, A0A0R0KVQ3, A0A0R0LGI9, LOC100784529, A0A368UII1, C6T8U3_SOYBN, I1JB78_SOYBN, I1JD46_SOYBN, I1JGP9_SOYBN, I1JJC0_SOYBN, I1JQ66_SOYBN, I1JQF1_SOYBN, I1JU83_SOYBN, I1JZV8_SOYBN, I1K7Z7_SOYBN, I1K8P4_SOYBN, I1KGU2_SOYBN, I1KVK6_SOYBN, I1KYB0_SOYBN, I1L2J3_SOYBN, I1L317_SOYBN, I1L8R3_SOYBN, I1LKN4_SOYBN, I1LR28_SOYBN, I1LRJ8_SOYBN, I1LTY5_SOYBN, I1M4A3_SOYBN, I1ML38_SOYBN, I1MNT5_SOYBN, I1MPI2_SOYBN, I1NAS4_SOYBN, I1NAZ4_SOYBN, K7KHY6_SOYBN, K7LDL9_SOYBN, K7LDM2_SOYBN, GLYMA_U033400, K7LZK8_SOYBN, K7M042_SOYBN, K7M1Z8_SOYBN, K7M3A4_SOYBN, K7MFU9_SOYBN, K7MKS7_SOYBN, K7MXS5_SOYBN
Pathogenesis-related protein Bet v I family, and Alpha/beta hydrolase fold: C6T1L7_SOYBN, I1KIU3_SOYBN, I1L4F3_SOYBN, I1L632_SOYBN, K7LF93_SOYBN
Mixed, incl. PPP domain, and Response to karrikin: LOC100801722, LOC100815565, I1J9C0_SOYBN, I1KUC9_SOYBN, I1LH91_SOYBN, I1MDW9_SOYBN, K7KUB4_SOYBN, K7L5D4_SOYBN, K7LA10_SOYBN, K7MR42_SOYBN
PPP domain, and Response to karrikin: LOC100815565, I1J9C0_SOYBN, I1LH91_SOYBN, K7LA10_SOYBN, K7MR42_SOYBN
CCR4-NOT complex: A0A0R0FMN0, A0A0R0FWC0, LOC100806559, LOC100792752, A0A0R0H2J9, LOC100805811, A0A0R0HDH6, LOC100775932, A0A0R0IH89, LOC100783935, A0A0R0J8S6, A0A0R0KB36, A0A0R0KHH3, A0A0R0KHR9, A0A0R0KHV8, A0A0R0LGI9, LOC100784529, A0A368UII1, C6T8U3_SOYBN, I1JB78_SOYBN, I1JD46_SOYBN, I1JJC0_SOYBN, I1JQ66_SOYBN, I1JQF1_SOYBN, I1JU83_SOYBN, I1JZV8_SOYBN, I1K7Z7_SOYBN, I1K8P4_SOYBN, I1KGU2_SOYBN, I1KVK6_SOYBN, I1KYB0_SOYBN, I1L2J3_SOYBN, I1L8R3_SOYBN, I1LKN4_SOYBN, I1LR28_SOYBN, I1LRJ8_SOYBN, I1LTY5_SOYBN, I1M4A3_SOYBN, I1ML38_SOYBN, I1MNT5_SOYBN, I1MPI2_SOYBN, I1NAS4_SOYBN, I1NAZ4_SOYBN, K7KHY6_SOYBN, GLYMA_U033400, K7LZK8_SOYBN, K7M042_SOYBN, K7M1Z8_SOYBN, K7M3A4_SOYBN, K7MFU9_SOYBN, K7MKS7_SOYBN, K7MXS5_SOYBN
Mixed, incl. Zinc finger protein 3-like, and Galactose oxidase/kelch, beta-propeller: A0A0R0I5V8, C6TD64_SOYBN, I1KZM2_SOYBN, I1MWY5_SOYBN, K7MVI7_SOYBN
CCR4-NOT complex: A0A0R0FMN0, A0A0R0FWC0, LOC100806559, LOC100792752, A0A0R0H2J9, LOC100805811, A0A0R0HDH6, A0A0R0IH89, LOC100783935, A0A0R0J8S6, A0A0R0KB36, A0A0R0KHH3, A0A0R0KHR9, A0A0R0KHV8, LOC100784529, A0A368UII1, C6T8U3_SOYBN, I1JB78_SOYBN, I1JD46_SOYBN, I1JJC0_SOYBN, I1JQ66_SOYBN, I1JQF1_SOYBN, I1JU83_SOYBN, I1JZV8_SOYBN, I1K8P4_SOYBN, I1KGU2_SOYBN, I1KVK6_SOYBN, I1KYB0_SOYBN, I1L2J3_SOYBN, I1L8R3_SOYBN, I1LKN4_SOYBN, I1LR28_SOYBN, I1LRJ8_SOYBN, I1LTY5_SOYBN, I1M4A3_SOYBN, I1ML38_SOYBN, I1MNT5_SOYBN, I1NAS4_SOYBN, I1NAZ4_SOYBN, K7KHY6_SOYBN, GLYMA_U033400, K7LZK8_SOYBN, K7M042_SOYBN, K7M3A4_SOYBN, K7MFU9_SOYBN, K7MKS7_SOYBN, K7MXS5_SOYBN
Mixed, incl. Cytochrome b561 and DOMON domain-containing protein, and Pollen receptor-like kinase 1-6/SFR4-like: A0A0R0ETZ3, A0A0R0FZL0, LOC121173585, LOC100816006, LOC102665524, A0A0R0GCZ8, A0A0R0K157, C6TLG3_SOYBN, I1L009_SOYBN, I1LMU0_SOYBN, I1MFP5_SOYBN, I1MZ04_SOYBN, I1NDY7_SOYBN, K7K112_SOYBN, K7KZ08_SOYBN, K7L4M7_SOYBN, K7L762_SOYBN, K7M8N2_SOYBN, K7MV11_SOYBN
Mixed, incl. Pollen receptor-like kinase 1-6/SFR4-like, and Rust resistance kinase Lr10: A0A0R0ETZ3, A0A0R0FZL0, LOC121173585, LOC100816006, A0A0R0GCZ8, A0A0R0K157, I1LMU0_SOYBN, I1MZ04_SOYBN, K7K112_SOYBN, K7KZ08_SOYBN, K7L4M7_SOYBN, K7L762_SOYBN, K7MV11_SOYBN
Mixed, incl. Pollen receptor-like kinase 1-6/SFR4-like, and Receptor-like kinase WAK-like: A0A0R0FZL0, LOC121173585, LOC100816006, K7K112_SOYBN, K7KZ08_SOYBN, K7L4M7_SOYBN, K7L762_SOYBN, K7MV11_SOYBN
Cytochrome b561 and DOMON domain-containing protein, and Alpha/beta hydrolase fold: LOC102665524, C6TLG3_SOYBN, I1L009_SOYBN, I1MFP5_SOYBN, I1NDY7_SOYBN, K7M8N2_SOYBN
CCR4-NOT complex: A0A0R0FMN0, A0A0R0FWC0, LOC100806559, LOC100792752, A0A0R0H2J9, LOC100805811, A0A0R0HDH6, A0A0R0IH89, LOC100783935, A0A0R0KHR9, A0A0R0KHV8, LOC100784529, A0A368UII1, C6T8U3_SOYBN, I1JB78_SOYBN, I1JD46_SOYBN, I1JJC0_SOYBN, I1JQ66_SOYBN, I1JQF1_SOYBN, I1JU83_SOYBN, I1JZV8_SOYBN, I1KGU2_SOYBN, I1KVK6_SOYBN, I1KYB0_SOYBN, I1L2J3_SOYBN, I1L8R3_SOYBN, I1LKN4_SOYBN, I1LR28_SOYBN, I1LRJ8_SOYBN, I1M4A3_SOYBN, I1ML38_SOYBN, I1MNT5_SOYBN, I1NAS4_SOYBN, I1NAZ4_SOYBN, GLYMA_U033400, K7LZK8_SOYBN, K7M042_SOYBN, K7M3A4_SOYBN, K7MKS7_SOYBN, K7MXS5_SOYBN
CCR4-NOT complex: A0A0R0FMN0, A0A0R0FWC0, LOC100806559, LOC100792752, A0A0R0H2J9, LOC100805811, A0A0R0HDH6, A0A0R0IH89, LOC100783935, A0A0R0KHR9, A0A0R0KHV8, LOC100784529, A0A368UII1, C6T8U3_SOYBN, I1JB78_SOYBN, I1JD46_SOYBN, I1JJC0_SOYBN, I1JQ66_SOYBN, I1JQF1_SOYBN, I1JU83_SOYBN, I1JZV8_SOYBN, I1KYB0_SOYBN, I1L2J3_SOYBN, I1L8R3_SOYBN, I1LR28_SOYBN, I1LRJ8_SOYBN, I1ML38_SOYBN, I1MNT5_SOYBN, I1NAZ4_SOYBN, GLYMA_U033400, K7LZK8_SOYBN, K7M042_SOYBN, K7M3A4_SOYBN, K7MKS7_SOYBN, K7MXS5_SOYBN
ABC transporter transmembrane region, and ABC transporter A: GLYMA_U001700, A0A0R0EXR2, A0A0R0EYZ8, A0A0R0F4C4, A0A0R0F8A0, A0A0R0G992, LOC102660078, A0A0R0GMM3, A0A0R0GVJ3, A0A0R0HSW8, A0A0R0IY12, A0A0R0IZ58, A0A0R0J0B4, A0A0R0JQ72, A0A0R0KFM3, A0A0R0KNQ6, A0A0R0L3X2, A0A0R0LAS7, I1J537_SOYBN, I1J8Z2_SOYBN, I1JBB1_SOYBN, I1JC74_SOYBN, I1JJH7_SOYBN, I1JQW9_SOYBN, I1JZR0_SOYBN, I1KYH1_SOYBN, I1KYH2_SOYBN, I1KYX6_SOYBN, I1L9E6_SOYBN, I1LFD3_SOYBN, I1LYF3_SOYBN, I1LYF5_SOYBN, I1M1K8_SOYBN, I1M6I4_SOYBN, I1MC27_SOYBN, I1MRZ0_SOYBN, I1MRZ3_SOYBN, I1N0D0_SOYBN, I1N1Z2_SOYBN, I1N600_SOYBN, I1NB55_SOYBN, I1NJ54_SOYBN, K7K5T9_SOYBN, K7K6Z1_SOYBN, K7KAE3_SOYBN, K7KGB5_SOYBN, K7KMD1_SOYBN, K7KVW0_SOYBN, K7KVX1_SOYBN, K7L8J3_SOYBN, K7LAA4_SOYBN, K7LAA5_SOYBN, K7LJ97_SOYBN, K7M8A3_SOYBN, K7MDJ7_SOYBN, K7MFM6_SOYBN, K7MHL1_SOYBN, K7MSA4_SOYBN, K7MT17_SOYBN, K7MUW1_SOYBN
ABC transporter transmembrane region, and ABC transporter A: GLYMA_U001700, A0A0R0EXR2, A0A0R0EYZ8, A0A0R0F4C4, A0A0R0F8A0, A0A0R0G992, LOC102660078, A0A0R0GMM3, A0A0R0GVJ3, A0A0R0HSW8, A0A0R0IZ58, A0A0R0J0B4, A0A0R0KFM3, A0A0R0KNQ6, A0A0R0L3X2, A0A0R0LAS7, I1J537_SOYBN, I1JBB1_SOYBN, I1JC74_SOYBN, I1JJH7_SOYBN, I1JQW9_SOYBN, I1JZR0_SOYBN, I1KYH1_SOYBN, I1KYH2_SOYBN, I1KYX6_SOYBN, I1L9E6_SOYBN, I1LYF3_SOYBN, I1LYF5_SOYBN, I1M1K8_SOYBN, I1M6I4_SOYBN, I1MC27_SOYBN, I1MRZ0_SOYBN, I1MRZ3_SOYBN, I1N0D0_SOYBN, I1N1Z2_SOYBN, I1N600_SOYBN, K7K5T9_SOYBN, K7K6Z1_SOYBN, K7KAE3_SOYBN, K7KGB5_SOYBN, K7KMD1_SOYBN, K7KVW0_SOYBN, K7KVX1_SOYBN, K7L8J3_SOYBN, K7LAA4_SOYBN, K7LAA5_SOYBN, K7LJ97_SOYBN, K7M8A3_SOYBN, K7MFM6_SOYBN, K7MHL1_SOYBN, K7MSA4_SOYBN, K7MT17_SOYBN, K7MUW1_SOYBN
ABC transporter transmembrane region: A0A0R0G992, LOC102660078, A0A0R0GVJ3, A0A0R0HSW8, A0A0R0IZ58, A0A0R0J0B4, A0A0R0L3X2, A0A0R0LAS7, I1JBB1_SOYBN, I1JJH7_SOYBN, I1JQW9_SOYBN, I1KYH1_SOYBN, I1KYH2_SOYBN, I1LYF3_SOYBN, I1LYF5_SOYBN, I1M1K8_SOYBN, I1M6I4_SOYBN, I1MRZ0_SOYBN, I1MRZ3_SOYBN, I1N0D0_SOYBN, I1N1Z2_SOYBN, K7K5T9_SOYBN, K7L8J3_SOYBN, K7LAA4_SOYBN, K7LAA5_SOYBN, K7LJ97_SOYBN, K7MT17_SOYBN, K7MUW1_SOYBN
CCR4-NOT complex: A0A0R0FMN0, A0A0R0FWC0, LOC100806559, LOC100792752, A0A0R0H2J9, LOC100783935, A0A0R0KHR9, A0A0R0KHV8, LOC100784529, A0A368UII1, C6T8U3_SOYBN, I1JB78_SOYBN, I1JD46_SOYBN, I1JJC0_SOYBN, I1JQF1_SOYBN, I1JU83_SOYBN, I1JZV8_SOYBN, I1KYB0_SOYBN, I1L2J3_SOYBN, I1L8R3_SOYBN, I1LR28_SOYBN, I1ML38_SOYBN, I1MNT5_SOYBN, I1NAZ4_SOYBN, GLYMA_U033400, K7LZK8_SOYBN, K7M042_SOYBN, K7M3A4_SOYBN, K7MKS7_SOYBN, K7MXS5_SOYBN
Type 1 protein exporter, and ABC-type xenobiotic transporter activity: A0A0R0EXR2, A0A0R0EYZ8, A0A0R0F4C4, A0A0R0F8A0, A0A0R0GMM3, A0A0R0KNQ6, I1J537_SOYBN, I1JC74_SOYBN, I1JZR0_SOYBN, I1KYX6_SOYBN, I1L9E6_SOYBN, I1MC27_SOYBN, I1N600_SOYBN, K7K6Z1_SOYBN, K7KAE3_SOYBN, K7KGB5_SOYBN, K7KMD1_SOYBN, K7KVW0_SOYBN, K7M8A3_SOYBN, K7MFM6_SOYBN, K7MHL1_SOYBN, K7MSA4_SOYBN
Mitochondrial ABC transporters, and Type 1 protein exporter: I1J537_SOYBN, I1JC74_SOYBN, I1L9E6_SOYBN, I1N600_SOYBN, K7K6Z1_SOYBN, K7KAE3_SOYBN, K7KMD1_SOYBN, K7M8A3_SOYBN, K7MFM6_SOYBN, K7MHL1_SOYBN
Mitochondrial ABC transporters, and Type 1 protein exporter: I1JC74_SOYBN, I1L9E6_SOYBN, K7KAE3_SOYBN, K7KMD1_SOYBN, K7M8A3_SOYBN
CCR4-NOT complex: A0A0R0FMN0, A0A0R0FWC0, LOC100806559, LOC100792752, A0A0R0H2J9, LOC100783935, A0A0R0KHR9, A0A0R0KHV8, LOC100784529, C6T8U3_SOYBN, I1JB78_SOYBN, I1JD46_SOYBN, I1JJC0_SOYBN, I1JQF1_SOYBN, I1JZV8_SOYBN, I1KYB0_SOYBN, I1L2J3_SOYBN, I1LR28_SOYBN, I1ML38_SOYBN, I1MNT5_SOYBN, GLYMA_U033400, K7LZK8_SOYBN, K7M042_SOYBN, K7M3A4_SOYBN, K7MXS5_SOYBN
ABC-type xenobiotic transporter activity: A0A0R0EXR2, A0A0R0EYZ8, A0A0R0F8A0, I1MC27_SOYBN, K7KGB5_SOYBN
CCR4-NOT complex: A0A0R0FMN0, A0A0R0FWC0, LOC100806559, LOC100783935, A0A0R0KHR9, A0A0R0KHV8, LOC100784529, C6T8U3_SOYBN, I1JB78_SOYBN, I1JJC0_SOYBN, I1JQF1_SOYBN, I1JZV8_SOYBN, I1KYB0_SOYBN, I1LR28_SOYBN, I1ML38_SOYBN, I1MNT5_SOYBN, GLYMA_U033400, K7LZK8_SOYBN, K7M042_SOYBN, K7MXS5_SOYBN
TP53 regulates transcription of additional cell cycle genes whose exact role in the p53 pathway remain uncertain: A0A0R0FMN0, LOC100806559, A0A0R0KHR9, A0A0R0KHV8, C6T8U3_SOYBN, I1JB78_SOYBN, I1JJC0_SOYBN, I1JZV8_SOYBN, I1KYB0_SOYBN, I1LR28_SOYBN, I1MNT5_SOYBN, K7LZK8_SOYBN, K7M042_SOYBN, K7MXS5_SOYBN
Mixed, incl. ABC transporter, and E3 ubiquitin-protein ligase RNF5/RNF185-like: A0A0R0IY12, A0A0R0JQ72, I1J8Z2_SOYBN, I1LFD3_SOYBN, K7MDJ7_SOYBN
Mixed, incl. Not2/Not3/Not5, and CCR4-NOT transcription complex subunit 11: LOC100806559, A0A0R0KHV8, C6T8U3_SOYBN, I1KYB0_SOYBN, K7M042_SOYBN, K7MXS5_SOYBN
Mixed, incl. ABC transporter, and E3 ubiquitin-protein ligase RNF5/RNF185-like: A0A0R0EYI1, I1LHM2_SOYBN, K7KLQ5_SOYBN, K7KYZ2_SOYBN, K7L5V3_SOYBN
